Organism: Cryptococcus deneoformans JEC21. Proteins placed by automatic annotation (unreviewed entries).

Other members. Genes: CNH00030 (Q5KC75)

Pathway: L-arabinan degradation (glycan metabolism) in Cryptococcus deneoformans JEC21.
